L-valine biosynthesis in Hydrogenophaga crocea

Class: Amino-acid biosynthesis. Proteins placed by automatic annotation (unreviewed entries).

Sub-pathway: L-valine from pyruvate
Step 1 of 4: acetolactate synthase (EC 2.2.1.6). Genes: ilvN (G9Q37_08380, A0A6G8IG10), G9Q37_08385 (A0A6G8IGI5)
  2 pyruvate + H(+) = (2S)-2-acetolactate + CO2 [RHEA:25249]
Step 2 of 4: ketol-acid reductoisomerase (NADP(+)) (EC 1.1.1.86); ketol-acid reductoisomerase [NAD(P)(+)] (EC 1.1.1.383). Genes: ilvC (G9Q37_03730, A0A6G8IE20)
  (2R)-2,3-dihydroxy-3-methylbutanoate + NADP(+) = (2S)-2-acetolactate + NADPH + H(+) [RHEA:22068]
  (2R,3R)-2,3-dihydroxy-3-methylpentanoate + NADP(+) = (S)-2-ethyl-2-hydroxy-3-oxobutanoate + NADPH + H(+) [RHEA:13493]
Step 3 of 4: dihydroxy-acid dehydratase (EC 4.2.1.9). Genes: ilvD (G9Q37_05555, A0A6G8IES1)
  (2R)-2,3-dihydroxy-3-methylbutanoate = 3-methyl-2-oxobutanoate + H2O [RHEA:24809]
  (2R,3R)-2,3-dihydroxy-3-methylpentanoate = (S)-3-methyl-2-oxopentanoate + H2O [RHEA:27694]
Step 4 of 4: branched-chain-amino-acid transaminase (EC 2.6.1.42). Genes: ilvE (G9Q37_18445, A0A6G8ILK7)
  L-leucine + 2-oxoglutarate = 4-methyl-2-oxopentanoate + L-glutamate [RHEA:18321]
  L-valine + 2-oxoglutarate = 3-methyl-2-oxobutanoate + L-glutamate [RHEA:24813]
  L-isoleucine + 2-oxoglutarate = (S)-3-methyl-2-oxopentanoate + L-glutamate [RHEA:24801]
